# Cell wall organisation > cutin and suberin > alkyl-hydrocinnamate biosynthesis > feruroyl-coenzyme A transferase

Organism: Vaccinium macrocarpon
Source: MapMan bin assignment (PLAZA 5.0)

Genes assigned to this bin (5):
vmacro00595, vmacro00593, vmacro21350, vmacro00671, vmacro19139

Identifier: 21.9.2.1
Parent bin: Cell wall organisation > cutin and suberin > alkyl-hydrocinnamate biosynthesis
